Pentose phosphate pathway in Rhodoferax fermentans JCM 7819
Subsystem of EMBL GEMs Rhodoferax fermentans JCM 7819, a genome-scale metabolic model of Rhodoferax fermentans JCM 7819. It holds 12 reactions and 14 genes.
The model file names no subsystems; reactions are grouped by the subsystem or pathway that their identifiers have in BiGG, VMH, KEGG or MetaCyc, so a group may be only a fragment of its pathway.

1. 6-phosphogluconate dehydratase, EC 4.2.1.12
   6-Phospho-D-gluconate -> 2-Dehydro-3-deoxy-D-gluconate 6-phosphate + H2O  (cytosol)
   Genes: WP_078363913.1

2. 2-dehydro-3-deoxy-phosphogluconate aldolase, EC 4.1.2.55
   2-Dehydro-3-deoxy-D-gluconate 6-phosphate -> Glyceraldehyde 3-phosphate + Pyruvate  (cytosol)
   Genes: WP_078363912.1 or WP_078364248.1

3. Transaldolase, EC 2.2.1.2
   Glyceraldehyde 3-phosphate + Sedoheptulose 7-phosphate <-> D-Erythrose 4-phosphate + D-Fructose 6-phosphate  (cytosol)
   Genes: WP_078364257.1

4. Sedoheptulose 1,7-bisphosphate D-glyceraldehyde-3-phosphate-lyase, EC 4.1.2.13
   Sedoheptulose 1,7-bisphosphate <-> Dihydroxyacetone phosphate + D-Erythrose 4-phosphate  (cytosol)
   Genes: WP_078364612.1 or WP_078364613.1

5. Transketolase, EC 2.2.1.1
   D-Erythrose 4-phosphate + D-Xylulose 5-phosphate <-> D-Fructose 6-phosphate + Glyceraldehyde 3-phosphate  (cytosol)
   Genes: WP_078366506.1 or (WP_078365839.1 and WP_078366985.1)

6. Transketolase, EC 2.2.1.1
   Alpha-D-Ribose 5-phosphate + D-Xylulose 5-phosphate <-> Glyceraldehyde 3-phosphate + Sedoheptulose 7-phosphate  (cytosol)
   Genes: WP_078366506.1 or (WP_078365839.1 and WP_078366985.1)

7. Phosphofructokinase (s7p), EC 2.7.1.11
   ATP + Sedoheptulose 7-phosphate -> ADP + H+ + Sedoheptulose 1,7-bisphosphate  (cytosol)
   Genes: WP_078365017.1

8. Glucose 6-phosphate dehydrogenase, EC 1.1.1.49
   D-Glucose 6-phosphate + NADP+ <-> 6-phospho-D-glucono-1,5-lactone + H+ + NADPH  (cytosol)
   Genes: WP_078364262.1

9. Glucose 6 phosphate isomerase, EC 5.3.1.9
   D-Glucose 6-phosphate <-> Beta D glucose 6 phosphate  (cytosol)
   Genes: WP_078364256.1

10. Beta-D-Glucose-6-phosphate NADP+ 1-oxoreductase, EC 1.1.1.49
   NADP+ + Beta D glucose 6 phosphate -> 6-phospho-D-glucono-1,5-lactone + H+ + NADPH  (cytosol)
   Genes: WP_078364262.1

11. Ribose-5-phosphate isomerase, EC 5.3.1.6
   Alpha-D-Ribose 5-phosphate <-> D-Ribulose 5-phosphate  (cytosol)
   Genes: WP_078363328.1

12. Ribulose 5-phosphate 3-epimerase, EC 5.1.3.1
   D-Ribulose 5-phosphate <-> D-Xylulose 5-phosphate  (cytosol)
   Genes: WP_078366509.1

Genes: WP_078363912.1, WP_078364248.1, WP_078363913.1, WP_078364612.1, WP_078364613.1, WP_078364262.1, WP_078364256.1, WP_078365017.1, WP_078366509.1, WP_078363328.1, WP_078364257.1, WP_078366506.1, WP_078365839.1, WP_078366985.1